Pathway: alpha-Linolenic acid metabolism - Mycobacterium noviomagense
KEGG pathway mnv00592
Organism: Mycobacterium noviomagense (Prokaryotes > Bacteria > Actinomycetota > Mycobacterium)
Derived from the reference map by orthology, which does not show that the pathway is active here.
Only part of this genome's gene assignments is listed here.
Class: Metabolism > Lipid metabolism

[Reactions]
* OPC8-CoA => trans-2-Enoyl-OPC8-CoA. OPC8-CoA + FAD <=> trans-2-Enoyl-OPC8-CoA + FADH2 (R07888, EC 1.3.3.6). Catalysed by acyl-CoA oxidase: MNVI_00420.
* 3-Oxo-OPC8-CoA => OPC6-CoA. OPC6-CoA + Acetyl-CoA <=> CoA + 3-Oxo-OPC8-CoA (R07891, EC 2.3.1.16). Catalysed by acetyl-CoA acyltransferase: MNVI_09750, MNVI_12380.
* OPC6-CoA => trans-2-Enoyl-OPC6-CoA. OPC6-CoA + FAD <=> trans-2-Enoyl-OPC6-CoA + FADH2 (R07892, EC 1.3.3.6). Catalysed by acyl-CoA oxidase: MNVI_00420.
* 3-Oxo-OPC6-CoA => OPC4-CoA. OPC4-CoA + Acetyl-CoA <=> CoA + 3-Oxo-OPC6-CoA (R07895, EC 2.3.1.16). Catalysed by acetyl-CoA acyltransferase: MNVI_09750, MNVI_12380.
* OPC4-CoA => trans-2-Enoyl-OPC4-CoA. OPC4-CoA + FAD <=> trans-2-Enoyl-OPC4-CoA + FADH2 (R07896, EC 1.3.3.6). Catalysed by acyl-CoA oxidase: MNVI_00420.
* 3-Oxo-OPC4-CoA => (+)-7-Isojasmonic acid CoA. (+)-7-Isojasmonic acid CoA + Acetyl-CoA <=> CoA + 3-Oxo-OPC4-CoA (R07899, EC 2.3.1.16). Catalysed by acetyl-CoA acyltransferase: MNVI_09750, MNVI_12380.
